One subsystem of AGORA2 Prevotella bivia DSM 20514, a genome-scale metabolic model of Prevotella bivia DSM 20514, version 2.01: 13 reactions and 12 genes.
Reactions are grouped by the subsystem they have in other AGORA2 strains.

- dCMP + H2O + H+ → dUMP + Ammonium in the cytoplasm. dCMP deaminase irreversible, encoded by g.27853.CDS.2096.
- dUMP + H2O → Deoxyuridine + phosphate in the cytoplasm. 5-Nucleotidase (dUMP) (EC 3.1.3.5, 3.1.3.89), encoded by g.27853.CDS.544 or g.27853.CDS.1848 or g.27853.CDS.1253 or g.27853.CDS.1681.
- dCTP + 2 H2O → dUMP + Ammonium + Diphosphate in the cytoplasm. dCTP aminohydrolase (dUMP-forming), encoded by g.27853.CDS.1794.
- (S)-dihydroorotate + NAD+ → H+ + NADH + Orotate in the cytoplasm. NAD dependent dihydoorotic acid dehydrogenase, encoded by 868129.3.728_11.peg or 868129.3.729_10.peg.
- 5,6-dihydrouracil + H2O → N-carbamoyl-beta-alaninate + H+ in the cytoplasm. Dihydropyrimidinase (5, 6-Dihydrouracil) (EC 3.5.2.2), encoded by g.27853.CDS.1001.
- 5,6-dihydrothymine + H2O → 3-Ureidoisobutyrate + H+ in the cytoplasm. Dihydropyrimidinase (Dihydrothymine) (EC 3.5.2.2), encoded by g.27853.CDS.1001.
- dUTP + H2O → dUMP + H+ + Diphosphate in the cytoplasm. DUTP Diphosphatase (EC 3.6.1.-, 3.6.1.23, 3.6.1.9), encoded by g.27853.CDS.789 or g.27853.CDS.278.
- H2O + UMP → phosphate + Uridine in the cytoplasm. 5-Nucleotidase (UMP) (EC 3.1.3.5), encoded by g.27853.CDS.544 or g.27853.CDS.1253 or g.27853.CDS.1848.
- dCMP + H2O → Deoxycytidine + phosphate in the cytoplasm. 5-Nucleotidase (dCMP) (EC 3.1.3.5, 3.1.3.89), encoded by g.27853.CDS.1848 or g.27853.CDS.1253 or g.27853.CDS.544.
- Deoxycytidine + H2O + H+ → Deoxyuridine + Ammonium in the cytoplasm. Deoxycytidine Deaminase (EC 3.5.4.5), encoded by g.27853.CDS.1794 or g.27853.CDS.459.
- CMP + H2O → Cytidine + phosphate in the cytoplasm. 5-Nucleotidase (CMP) (EC 3.1.3.5, 3.1.3.91), encoded by g.27853.CDS.544 or g.27853.CDS.1848 or g.27853.CDS.1253.
- Cytidine + H2O + H+ → Ammonium + Uridine in the cytoplasm. Cytidine Deaminase (EC 3.5.4.5), encoded by g.27853.CDS.1794 or g.27853.CDS.459.
- dTMP + H2O → phosphate + Thymidine in the cytoplasm. 5-Nucleotidase (dTMP) (EC 3.1.3.35, 3.1.3.5, 3.1.3.89), encoded by g.27853.CDS.1848 or g.27853.CDS.1253 or g.27853.CDS.544.

Subsystem: Pyrimidine catabolism